Organism: Saccharum spontaneum
Source: WildsugarcaneCyc enzyme list, placed on PMN pathways by enzyme name (computationally predicted pathway/genome database)

Reactions in order:
1. pseudouridine + ATP => H+ + pseudouridine 5'-phosphate + ADP (EC 2.7.1.83)
   enzyme: pseudouridine kinase, encoded by SSPON.07G0009610-1A, SSPON.07G0009610-2B
2. H2O + pseudouridine 5'-phosphate => D-ribofuranose 5-phosphate + uracil (EC 4.2.1.70)
   enzyme: pseudouridine-5'-phosphate glycosidase, encoded by SSPON.04G0031850-2D, SSPON.01G0034970-2D, SSPON.01G0033590-1A, SSPON.01G0033590-1P, SSPON.01G0033590-2D, SSPON.01G0035010-2D, SSPON.01G0034970-1B, SSPON.01G0035010-1B

Genes (10): SSPON.07G0009610-1A, SSPON.07G0009610-2B, SSPON.04G0031850-2D, SSPON.01G0034970-2D, SSPON.01G0033590-1A, SSPON.01G0033590-1P, SSPON.01G0033590-2D, SSPON.01G0035010-2D, SSPON.01G0034970-1B, SSPON.01G0035010-1B

The pathway described above is: pseudouridine degradation

Identifier: PWY-6019
Pathway class: Purine Nucleotide Degradation
Evidence in the reference record: computational

Summary (from the reference record of this pathway):
A bewildering number of post-transcriptional modifications are introduced into cellular RNAs by different enzymes [PMID 12581659]. The most abundant post-transcriptional nucleobase modification in cellular RNAs is the isomerization of uridine to pseudouridine, which is carried out by the enzyme pseudouridine synthase in a reaction that does not require any cofactors. In pseudouridine uracil is bound to the to ribose through C5 rather than through N1 as is the case for uridine. The synthase severs the normal glycosidic C-N bond of uridine, flips the uracil moiety along its N3-C6 axis, and forms a glycosidic C-C bond with C5. Pseudouridine is one of few molecules that have a glycosidic C-C bond.

Pseudouridine synthases belong to four different families, which are represented in Escherichia coli by the truA, truB, rluA and rsuA. The only sequence element that is absolutely conserved among the four families of enzymes is a catalytic aspartic acid [PMID 9425056, 11720289, 10428788].

Pseudouridylation is found in organisms from all kingdoms. Mammalian rRNA contains about 100 pseudouridines per ribosome, and tRNAs contain an average of 3 - 4 pseudouridines. While many eukaryotes possess the ability to degrade pseudouridine, mammals appear to have lost this ability, and pseudouridine is excreted in their urine.

Pseudouridine has been shown to serve as a source of uracil for a strain of Escherichia coli that is deficient in pyrimidine synthesis [PMID 4882030]. It was shown that pseudouridine was first phosphorylated by a kinase to pseudouridine 5'-phosphate [PMID 4334133], followed by hydrolysis to D-ribose 5-phosphate and uracil [PMID 4912525]. The genes encoding these two enzymes have been discovered in Escherichia coli UTI89, a uropathogenic strain [PMID 18591240]. The genes were cloned, and the enzymes were purified and characterized, conforming the proposed function.

Similar genes were found in the genomes of many bacteria and almost all eukaryotes [PMID 18591240].
